chloroprocaine pharmacodynamics pathway
Rattus rattus, Rat Genome Database Pathway Ontology annotations

The pathway of chloroprocaine-target interaction and of the biochemical or physiological responses to drug. Genetic variations can cause differences in the response of the organism to the drug.

Identifier: PW:0002484
Parent terms: is a chloroprocaine drug pathway
Evidence codes: ISO sequence orthology

Genes annotated directly: ISO from SMPDB (25):
- Adra1a (adrenoceptor alpha 1A)
- Atp1a1 (ATPase Na+/K+ transporting subunit alpha 1)
- Atp1a3 (ATPase Na+/K+ transporting subunit alpha 3)
- Atp1b1 (ATPase Na+/K+ transporting subunit beta 1)
- Atp1b2 (ATPase Na+/K+ transporting subunit beta 2)
- Atp1b3 (ATPase Na+/K+ transporting subunit beta 3)
- Atp1b4 (ATPase Na+/K+ transporting family member beta 4)
- Cacna1a (calcium voltage-gated channel subunit alpha1 A)
- Cacna2d2 (calcium voltage-gated channel auxiliary subunit alpha2delta 2)
- Cacnb1 (calcium voltage-gated channel auxiliary subunit beta 1)
- Chrna4 (cholinergic receptor nicotinic alpha 4 subunit)
- Chrnb2 (cholinergic receptor nicotinic beta 2 subunit)
- Drd1 (dopamine receptor D1)
- Fxyd2 (FXYD domain containing ion transport regulator 2)
- Grin1 (glutamate ionotropic receptor NMDA type subunit 1)
- Grin2a (glutamate ionotropic receptor NMDA type subunit 2A)
- Grin3a (glutamate ionotropic receptor NMDA type subunit 3A)
- Htr1a (5-hydroxytryptamine receptor 1A)
- Kcnip2 (potassium voltage-gated channel interacting protein 2)
- Oprm1 (opioid receptor mu 1)
- Pcsk2 (proprotein convertase subtilisin/kexin type 2)
- Pomc (proopiomelanocortin)
- Scn10a (sodium voltage-gated channel alpha subunit 10)
- Scn1b (sodium voltage-gated channel beta subunit 1)
- Slc6a4 (solute carrier family 6 member 4)
